Methionine biosynthesis in Terrihabitans soli IZ6

Genome GCF_014191545.1 (Alphaproteobacteria); 6 of 10 orthologous groups present.

- ThrA, Homoserine dehydrogenase (COG0460; EC 1.1.1.3): IZ6_RS08200 (WP_222874589.1, 440 aa)
- MetC, Cystathionine gamma-synthase (COG0626; EC 2.5.1.48): IZ6_RS07700 (WP_222877402.1, 388 aa), IZ6_RS13490 (WP_222875562.1, 399 aa)
- MET2, Homoserine O-acetyltransferase (COG2021; EC 2.3.1.31): IZ6_RS01405 (WP_222876249.1, 394 aa)
- MET17, O-acetylhomoserine sulfhydrylase (COG2873; EC 2.5.1.49): IZ6_RS06690 (WP_222877220.1, 436 aa)
- MetE, Methionine synthase II (cobalamin-independent) (COG0620; EC 2.1.1.14): IZ6_RS15455 (WP_222875918.1, 777 aa)
- MetK, S-adenosylmethionine synthetase (COG0192; EC 2.5.1.6): IZ6_RS00110 (WP_222876019.1, 392 aa)
Not found in this genome: MetA (COG1897), MetH1 (COG0646), MetH2 (COG1410), MetK2 (COG1812)
